7,8-dihydroneopterin triphosphate biosynthesis in Shinella kummerowiae

Class: Cofactor biosynthesis. Proteins placed by automatic annotation (unreviewed entries).

Sub-pathway: 7,8-dihydroneopterin triphosphate from GTP
Step 1 of 1: GTP cyclohydrolase I (EC 3.5.4.16). Genes: folE (GR138_12535, A0A6N8SC35), folE (GR138_28530, A0A6N8SK32)
  GTP + H2O = 7,8-dihydroneopterin 3'-triphosphate + formate + H(+) [RHEA:17473]
